A KEGG organism pathway
Organism: Nesoenas mayeri (pink pigeon)
Derived from the reference map by orthology, which does not show that the pathway is active here.
Only part of this genome's gene assignments is listed here.

[Reactions]
- Pyruvate + Thiamin diphosphate => 2-(alpha-Hydroxyethyl)thiamine diphosphate. Pyruvate + Thiamin diphosphate <=> 2-(alpha-Hydroxyethyl)thiamine diphosphate + CO2 (R00014, EC 1.2.4.1). Catalysed by pyruvate dehydrogenase E1 component subunit beta: PDHB (308044082).
- 2-(alpha-Hydroxyethyl)thiamine diphosphate + Enzyme N6-(lipoyl)lysine <=> [Dihydrolipoyllysine-residue acetyltransferase] S-acetyldihydrolipoyllysine + Thiamin diphosphate (R03270, EC 1.2.4.1). Catalysed by pyruvate dehydrogenase E1 component subunit beta: PDHB.
- Enzyme N6-(dihydrolipoyl)lysine <=> Enzyme N6-(lipoyl)lysine. Enzyme N6-(dihydrolipoyl)lysine + NAD+ <=> Enzyme N6-(lipoyl)lysine + NADH + H+ (R07618, EC 1.8.1.4). Catalysed by dihydrolipoyl dehydrogenase: DLD (308053107).
- Oxaloacetate <=> (S)-Malate. (S)-Malate + NAD+ <=> Oxaloacetate + NADH + H+ (R00342, EC 1.1.1.37). Catalysed by malate dehydrogenase: MDH2 (308048203).
- Phosphoenolpyruvate => Pyruvate. ATP + Pyruvate <=> ADP + Phosphoenolpyruvate (R00200, EC 2.7.1.40). Catalysed by pyruvate kinase: PKM (308044629).
- Acetyl phosphate => Acetate. Acetyl phosphate + H2O <=> Acetate + Orthophosphate (R00317, EC 3.6.1.7). Catalysed by acylphosphatase: ACYP2 (308039600), ACYP1 (308040772).
- Acetyl-CoA => Acetate. Acetyl-CoA + H2O <=> CoA + Acetate (R00227, EC 3.1.2.1). Catalysed by acetyl-CoA hydrolase: ACOT12 (308051632).
- Acetate <=> Acetyl adenylate. ATP + Acetate <=> Diphosphate + Acetyl adenylate (R00316, EC 6.2.1.1). Catalysed by acetyl-CoA synthetase: ACSS1 (308039066), ACSS2 (308046784).
- Acetyl adenylate <=> Acetyl-CoA. Acetyl adenylate + CoA <=> AMP + Acetyl-CoA (R00236, EC 6.2.1.1). Catalysed by acetyl-CoA synthetase: ACSS1, ACSS2.
- Acetyl-CoA => Malonyl-CoA. ATP + Acetyl-CoA + HCO3- <=> ADP + Orthophosphate + Malonyl-CoA (R00742, EC 6.4.1.2). Catalysed by acetyl-CoA carboxylase / biotin carboxylase 2: ACACB (308047273).
- Phosphoenolpyruvate => Pyruvate. Nucleoside triphosphate + Pyruvate <=> NDP + Phosphoenolpyruvate (R02320, EC 2.7.1.40). Catalysed by pyruvate kinase: PKM.
- (S)-Malate <=> Fumarate. (S)-Malate <=> Fumarate + H2O (R01082, EC 4.2.1.2). Catalysed by fumarate hydratase, class II: FH (308037810).
- (S)-Lactate <=> Pyruvate. (S)-Lactate + NAD+ <=> Pyruvate + NADH + H+ (R00703, EC 1.1.1.27). Catalysed by L-lactate dehydrogenase: LDHA (308041279), LOC308046231 (308046231), LOC308050742 (308050742).
- Ethanol <=> Acetaldehyde. Ethanol + NADP+ <=> Acetaldehyde + NADPH + H+ (R00746, EC 1.1.1.2). Catalysed by alcohol dehydrogenase (NADP+): AKR1A1 (308042768).
- Acetaldehyde <=> Acetate. Acetaldehyde + NAD+ + H2O <=> Acetate + NADH + H+ (R00710, EC 1.2.1.3). Catalysed by aldehyde dehydrogenase family 9 member A1: ALDH9A1 (308043231).
- (R)-Lactaldehyde <=> Methylglyoxal. (R)-Lactaldehyde + NAD+ <=> Methylglyoxal + NADH + H+ (R02527, EC 1.1.1.79). Catalysed by glyoxylate/hydroxypyruvate reductase: GRHPR (308051658).

This pathway is Pyruvate metabolism - Nesoenas mayeri (pink pigeon).
KEGG pathway nmay00620
Class: Metabolism > Carbohydrate metabolism
